Organism: Solanum lycopersicum
Source: MapMan bin assignment (PLAZA 5.0)

Genes assigned to this bin (2):
- LOC101250535 (probable carotenoid cleavage dioxygenase 4, chloroplastic)
- LOC101250828 (probable carotenoid cleavage dioxygenase 4, chloroplastic)

MapMan bin: Secondary metabolism > terpenoids > carotenoid biosynthesis > apocarotenoids > class-CCD4 carotenoid cleavage dioxygenase
Identifier: 9.1.6.3.2
Parent bin: Secondary metabolism > terpenoids > carotenoid biosynthesis > apocarotenoids
